Multi-process regulation > UPR (Unfolded Protein Response) signalling > S1P/S2P-bZIP17/28 pathway > transcription factor protease (S1P)
Coffea canephora, MapMan bin assignment (PLAZA 5.0)

Identifier: 27.11.2.1
Parent bin: Multi-process regulation > UPR (Unfolded Protein Response) signalling > S1P/S2P-bZIP17/28 pathway

Genes assigned to this bin (1):
- Cc06_g09760
